MapMan bin: Protein homeostasis > ubiquitin-proteasome system > membrane-associated protein degradation
Species: Brachypodium distachyon
Database: MapMan bin assignment (PLAZA 5.0)
Identifier: 19.2.4
Parent bin: Protein homeostasis > ubiquitin-proteasome system
Child terms with annotated genes: Protein homeostasis > ubiquitin-proteasome system > membrane-associated protein degradation > CDC48-NPL4-UFD1 chaperone complex (10); Protein homeostasis > ubiquitin-proteasome system > membrane-associated protein degradation > ER-associated protein degradation (ERAD) (22); Protein homeostasis > ubiquitin-proteasome system > membrane-associated protein degradation > chloroplast-associated protein degradation (CHLORAD) (2); Protein homeostasis > ubiquitin-proteasome system > membrane-associated protein degradation > lipid droplet-associated protein degradation (LDAD) (1); Protein homeostasis > ubiquitin-proteasome system > membrane-associated protein degradation > inner nuclear membrane-associated protein degradation (INMAD) (2)

Protein homeostasis > ubiquitin-proteasome system > membrane-associated protein degradation > CDC48-NPL4-UFD1 chaperone complex (10):
- Bradi1g75570
- LOC100821246 (cell division control protein 48 homolog E)
- LOC100821547 (cell division control protein 48 homolog E)
- LOC100821720 (cell division cycle protein 48 homolog)
- LOC100828357 (cell division control protein 48 homolog B)
- LOC100835231 (ubiquitin fusion degradation protein 1 homolog)
- LOC100841813 (ubiquitin fusion degradation protein 1 homolog)
- LOC100843046 (NPL4-like protein)
- LOC100843494 (cell division control protein 48 homolog C)
- LOC104583017 (ubiquitin recognition factor in ER-associated degradation protein 1)

Protein homeostasis > ubiquitin-proteasome system > membrane-associated protein degradation > ER-associated protein degradation (ERAD) (22):
LOC100846690, LOC100827840, LOC100825650, LOC100834672, LOC100823150, LOC100838340, LOC100831846, LOC100823267, LOC100841313, LOC100833774, LOC100838229, LOC100836739, LOC100844705, LOC100839974, LOC100823797, LOC100830741, LOC100825963, LOC100840726, LOC100830156, LOC100835300, LOC100838271, LOC112271456

Protein homeostasis > ubiquitin-proteasome system > membrane-associated protein degradation > chloroplast-associated protein degradation (CHLORAD) (2):
- LOC100843654 (outer envelope protein 80, chloroplastic)
- LOC100835811 (E3 ubiquitin-protein ligase SP1)

Protein homeostasis > ubiquitin-proteasome system > membrane-associated protein degradation > lipid droplet-associated protein degradation (LDAD) (1):
LOC100835343

Protein homeostasis > ubiquitin-proteasome system > membrane-associated protein degradation > inner nuclear membrane-associated protein degradation (INMAD) (2):
- LOC100827538 (plant UBX domain-containing protein 4)
- LOC100842315 (plant UBX domain-containing protein 4)
